Glycine biosynthesis in Haloarcula mannanilytica

Class: Amino-acid biosynthesis. Proteins placed by automatic annotation (unreviewed entries).

Sub-pathway: glycine from L-serine
Step 1 of 1: glycine hydroxymethyltransferase (EC 2.1.2.1). Genes: glyA (Harman_00660, A0A4C2EC88), glyA (Harman_32410, A0A4C2ELU2)
  (6R)-5,10-methylene-5,6,7,8-tetrahydrofolate + glycine + H2O = (6S)-5,6,7,8-tetrahydrofolate + L-serine [RHEA:15481]
